Organism: Pseudoruegeria aquimaris. Proteins placed by automatic annotation (unreviewed entries).

Sub-pathway: phosphatidylglycerol from CDP-diacylglycerol
Step 2 of 2: phosphatidylglycerophosphatase (EC 3.1.3.27). Genes: pgpA (PSA7680_00633, A0A1Y5RMR8)
  a 1,2-diacyl-sn-glycero-3-phospho-(1'-sn-glycero-3'-phosphate) + H2O = a 1,2-diacyl-sn-glycero-3-phospho-(1'-sn-glycerol) + phosphate [RHEA:33751]

Pathway: phosphatidylglycerol biosynthesis (phospholipid metabolism) in Pseudoruegeria aquimaris.
